Tricarboxylic acid cycle in Flavobacterium silvisoli

Class: Carbohydrate metabolism. Proteins placed by automatic annotation (unreviewed entries).

Sub-pathway: (S)-malate from fumarate
Step 1 of 1: fumarate hydratase (EC 4.2.1.2). Genes: fumC (EZL74_10385, A0A4Q9YY87)
  (S)-malate = fumarate + H2O [RHEA:12460]

Sub-pathway: isocitrate from oxaloacetate
Step 1 of 2: citrate synthase (unknown stereospecificity) (EC 2.3.3.16); citrate (Si)-synthase (EC 2.3.3.1). Genes: EZL74_10845 (A0A4V2L4D1)
  oxaloacetate + acetyl-CoA + H2O = citrate + CoA + H(+) [RHEA:16845]
Step 2 of 2: aconitate hydratase (EC 4.2.1.3). Genes: EZL74_04565 (A0A4Q9Z2N8)
  citrate = D-threo-isocitrate [RHEA:10336]

Sub-pathway: succinate from succinyl-CoA (ligase route)
Step 1 of 1: succinate--CoA ligase (ADP-forming) (EC 6.2.1.5); succinate--CoA ligase (GDP-forming) (EC 6.2.1.4). Genes: sucC (EZL74_10825, A0A4Q9YWA1), sucD (EZL74_05125, A0A4Q9Z6D6)
  succinate + ATP + CoA = succinyl-CoA + ADP + phosphate [RHEA:17661]
  GTP + succinate + CoA = succinyl-CoA + GDP + phosphate [RHEA:22120]
